A KEGG organism pathway
Organism: Ruminococcus albus (Prokaryotes > Bacteria > Clostridia > Ruminococcus)
Genes are placed on KEGG's reference pathway by orthology. The organism may not use every step.
Only part of this genome's gene assignments is listed here.

Reaction sequence 1 (genes listed for only part of it):
1. Oxaloacetate + Acetyl-CoA <=> Citrate. Citrate + CoA <=> Acetyl-CoA + H2O + Oxaloacetate (R00351, EC 2.3.3.5). Catalysed by 2-methylcitrate synthase: Rumal_0561.
2. Citrate <=> Isocitrate. Reaction R01325 then R01900 or R01324.
3. Isocitrate => 2-Oxoglutarate. Isocitrate + NADP+ <=> Oxalosuccinate + NADPH + H+ (R01899, EC 1.1.1.42). Catalysed by isocitrate dehydrogenase: Rumal_3116. Then: Oxalosuccinate <=> 2-Oxoglutarate + CO2 (R00268, EC 1.1.1.42). Catalysed by isocitrate dehydrogenase: Rumal_3116. Alternatively: Isocitrate + NADP+ <=> 2-Oxoglutarate + CO2 + NADPH + H+ (R00267, EC 1.1.1.42). Catalysed by isocitrate dehydrogenase: Rumal_3116.

Further reactions:
  Fumarate <=> (S)-Malate. (S)-Malate <=> Fumarate + H2O (R01082, EC 4.2.1.2). Catalysed by fumarate hydratase subunit alpha: Rumal_0350; fumarate hydratase subunit beta: Rumal_3058.
  Pyruvate <=> Acetyl-CoA. 2 Reduced ferredoxin + Acetyl-CoA + CO2 + 2 H+ <=> 2 Oxidized ferredoxin + Pyruvate + CoA (R01196, EC 1.2.7.1). Catalysed by pyruvate-ferredoxin/flavodoxin oxidoreductase: Rumal_0032.
  Oxaloacetate => Phosphoenolpyruvate. ATP + Oxaloacetate <=> ADP + Phosphoenolpyruvate + CO2 (R00341, EC 4.1.1.49). Catalysed by phosphoenolpyruvate carboxykinase (ATP): Rumal_1789.

Name of this pathway: Citrate cycle (TCA cycle) - Ruminococcus albus
KEGG pathway ral00020
Class: Metabolism > Carbohydrate metabolism

The citrate cycle (TCA cycle, Krebs cycle) is an important aerobic pathway for the final steps of the oxidation of carbohydrates and fatty acids. The cycle starts with acetyl-CoA, the activated form of acetate, derived from glycolysis and pyruvate oxidation for carbohydrates and from beta oxidation of fatty acids. The two-carbon acetyl group in acetyl-CoA is transferred to the four-carbon compound of oxaloacetate to form the six-carbon compound of citrate. In a series of reactions two carbons in citrate are oxidized to CO2 and the reaction pathway supplies NADH for use in the oxidative phosphorylation and other metabolic processes. The pathway also supplies important precursor metabolites including 2-oxoglutarate. At the end of the cycle the remaining four-carbon part is transformed back to oxaloacetate. According to the genome sequence data, many organisms seem to lack genes for the full cycle, but contain genes for specific segments.

Modules complete in this genome:
  Citrate cycle, first carbon oxidation, oxaloacetate => 2-oxoglutarate (M00010)
  Gluconeogenesis, oxaloacetate => fructose-6P (M00003)
  Pyruvate oxidation, pyruvate => acetyl-CoA (M00307)
